Amino sugar and nucleotide sugar metabolism in Winogradskyella sp. PG-2
Subsystem of KBase model GCF_000828715.1, a genome-scale metabolic model of Winogradskyella sp. PG-2. It holds 11 reactions and 15 genes.
The model file names no subsystems; reactions are grouped by the subsystem or pathway that their identifiers have in BiGG, VMH, KEGG or MetaCyc, so a group may be only a fragment of its pathway.

1. UDP-N-acetyl-D-glucosamine 2-epimerase, EC 3.2.1.183, 5.1.3.14
   H2O + UDP-N-acetylglucosamine → UDP + N-Acetyl-D-mannosamine  (cytosol)
   Genes: WPG_RS00840

2. phosphoenolpyruvate:N-acetyl-D-mannosamine C-(1-carboxyvinyl)transferase (phosphate-hydrolysing, 2-carboxy-2-oxoethyl-forming), EC 2.5.1.56, 4.1.3.19
   H2O + Phosphoenolpyruvate + N-Acetyl-D-mannosamine → Phosphate + Neu5Ac  (cytosol)
   Genes: WPG_RS04015 and WPG_RS00850

3. CTP:N-acetylneuraminate cytidylyltransferase, EC 2.7.7.43
   CTP + Neu5Ac → PPi + H+ + CMP-N-acetylneuraminate  (cytosol)
   Genes: WPG_RS00855

4. UDP-N-acetyl-D-glucosamine 4-epimerase, EC 5.1.3.2, 5.1.3.7
   UDP-N-acetylglucosamine ⇌ UDP-N-acetyl-D-galactosamine  (cytosol)
   Genes: WPG_RS03985 and WPG_RS00920 and WPG_RS00885 and WPG_RS03815

5. UDP-N-acetyl-D-glucosamine 2-epimerase, EC 5.1.3.14
   UDP-N-acetylglucosamine ⇌ UDP-N-acetyl-D-mannosamine  (cytosol)
   Genes: WPG_RS00840

6. UDP-N-acetylmuramate:NADP+ oxidoreductase, EC 1.1.1.158, 1.3.1.98
   NADP + UDP-MurNAc ⇌ NADPH + H+ + UDP-N-acetylglucosamine enolpyruvate  (cytosol)
   Genes: WPG_RS10125

7. Phosphoenolpyruvate:UDP-N-acetyl-D-glucosamine 1-carboxyvinyl-transferase, EC 2.5.1.7
   UDP-N-acetylglucosamine + Phosphoenolpyruvate ⇌ Phosphate + UDP-N-acetylglucosamine enolpyruvate  (cytosol)
   Genes: WPG_RS13050

8. chitobiose N-acetylglucosaminohydrolase, EC 3.2.1.52
   H2O + Chitobiose → 2 N-Acetyl-D-glucosamine  (cytosol)
   Genes: WPG_RS06130 and WPG_RS04515 and WPG_RS14670

9. D-Glucosamine 1-phosphate 1,6-phosphomutase, EC 5.4.2.10
   D-Glucosamine1-phosphate ⇌ D-Glucosamine phosphate  (cytosol)
   Genes: WPG_RS13855

10. D-glucosamine-6-phosphate aminohydrolase (ketol isomerizing), EC 3.5.99.6
   H2O + D-Glucosamine phosphate → NH3 + D-fructose-6-phosphate  (cytosol)
   Genes: WPG_RS06140

11. Acetyl-CoA:D-glucosamine-1-phosphate N-acetyltransferase, EC 2.3.1.157
   Acetyl-CoA + D-Glucosamine1-phosphate → CoA + H+ + N-Acetyl-D-glucosamine1-phosphate  (cytosol)